Hydrogen sulfide biosynthesis in Nocardiopsis composta

Class: Sulfur metabolism. Proteins placed by automatic annotation (unreviewed entries).

Sub-pathway: sulfite from sulfate
Step 2 of 3: adenylyl-sulfate kinase (EC 2.7.1.25). Genes: cysC (HDA36_004571, A0A7W8VFJ9)
  adenosine 5'-phosphosulfate + ATP = 3'-phosphoadenylyl sulfate + ADP + H(+) [RHEA:24152]
